Vancomycin resistance - Ferrimonas balearica
KEGG pathway fbl01502
Organism: Ferrimonas balearica (Prokaryotes > Bacteria > other Gammaproteobacteria > Ferrimonas)
Genes are placed on KEGG's reference pathway by orthology. The organism may not use every step.
Class: Human Diseases > Drug resistance: antimicrobial

## Genes
- Fbal_2164: D-Ala-D-Ala dipeptidase [K08641; EC 3.4.13.22]
- Fbal_0348: D-alanine--D-alanine ligase [K01921; EC 6.3.2.4]
- Fbal_3308: alanine racemase [K01775; EC 5.1.1.1]
- Fbal_0342: UDP-N-acetylmuramoylalanyl-D-glutamyl-2,6-diamin opimelate/D-alanyl-D-alanylligase [K01929; EC 6.3.2.10]
- Fbal_0343: Phospho-N-acetylmuramoyl-pentapeptide-transferase [K01000; EC 2.7.8.13]
- Fbal_0346: UDP-N-acetylglucosamine--N-acetylmuramyl-(pentapeptide) pyrophosphoryl-undecaprenol N-acetylglucosamine transferase [K02563; EC 2.4.1.227]
